Murein Recycling in Oscillibacter valericigenes Sjm18 20
Subsystem of EMBL GEMs Oscillibacter valericigenes Sjm18 20, a genome-scale metabolic model of Oscillibacter valericigenes Sjm18 20. It holds 8 reactions and 1 gene.
The model file names no subsystems; reactions are grouped by the subsystem or pathway that their identifiers have in BiGG, VMH, KEGG or MetaCyc, so a group may be only a fragment of its pathway.

1. Murein D,D-endopeptidase (murein5px4p) (periplasm) (MDDEP3pp)
   H2O + Two disacharide linked murein units, pentapeptide crosslinked tetrapeptide (A2pm->D-ala) (middle of chain) => Two linked disacharide pentapeptide and tetrapeptide murein units (uncrosslinked, middle of chain)  (periplasm)

2. Murein lytic transglycosylase (murein4p3p) (periplasm) (MLTGY2pp)
   Two linked disacharide tetrapeptide and tripeptide murein units (uncrosslinked, middle of chain) => N-Acetyl-D-glucosamine(anhydrous)N-Acetylmuramyl-tripeptide + N-Acetyl-D-glucosamine(anhydrous)N-Acetylmuramyl-tetrapeptide  (periplasm)

3. N-Acetyl-D-glucosamine(anhydrous)N-Acetylmuramyl-tripeptide amidase (periplasm) (AGM3PApp)
   N-Acetyl-D-glucosamine(anhydrous)N-Acetylmuramyl-tripeptide + H2O => L-alanine-D-glutamate-meso-2,6-diaminoheptanedioate + N-Acetyl-D-glucosamine(anhydrous)N-Acetylmuramic acid  (periplasm)

4. Tripeptide (LalaDgluMdap) transport via ABC system (periplasm) (3PEPTabcpp)
   ATP [cytosol] + H2O [cytosol] + L-alanine-D-glutamate-meso-2,6-diaminoheptanedioate [periplasm] => L-alanine-D-glutamate-meso-2,6-diaminoheptanedioate [cytosol] + ADP [cytosol] + H+ [cytosol] + Phosphate [cytosol]

5. L-alanyl-gamma-D-glutamyl-meso-diaminopimelate hydrolase (LADGMDH)
   L-alanine-D-glutamate-meso-2,6-diaminoheptanedioate + H2O => Meso-2,6-Diaminoheptanedioate + L-alanine-D-glutamate  (cytosol)

6. L-alanyl-gamma-glutamate epimerase (ALAGLUE), EC 5.1.1.20
   L-alanine-D-glutamate <=> L-alanine-L-glutamate  (cytosol)

7. L-alanyl-gamma-L-glutamate peptidase (LALGP), EC 3.4.13.18
   L-alanine-L-glutamate + H2O => L-Alanine + L-Glutamate  (cytosol)
   Genes: WP_041615176.1

8. N-Acetyl-D-glucosamine(anhydrous)N-Acetylmuramyl-tetrapeptide amidase (periplasm) (AGM4PApp)
   N-Acetyl-D-glucosamine(anhydrous)N-Acetylmuramyl-tetrapeptide + H2O => L-alanine-D-glutamate-meso-2,6-diaminoheptanedioate-D-alanine + N-Acetyl-D-glucosamine(anhydrous)N-Acetylmuramic acid  (periplasm)